AGORA2 Lachnospiraceae nov ERR2221181: Tyrosine metabolism
Organism: Lachnospiraceae nov ERR2221181
3 reactions and 7 genes.
Reactions are grouped by the subsystem they have in other AGORA2 strains.

1. prephenate dehydrogenase, EC 1.3.1.12
   Nicotinamide adenine dinucleotide + Prephenate => 3-(4-hydroxyphenyl)pyruvate + Carbon dioxide + Nicotinamide adenine dinucleotide - reduced  (cytoplasm)
   Genes: ERR2221181.contigs.RAST.CDS.633

2. Tyrosine Transaminase, EC 2.6.1.1, 2.6.1.5, 2.6.1.57, 2.6.1.9
   2-Oxoglutarate + L-tyrosine <=> 3-(4-hydroxyphenyl)pyruvate + L-glutamate  (cytoplasm)
   Genes: ERR2221181.contigs.RAST.CDS.1949 or ERR2221181.contigs.RAST.CDS.1806 or ERR2221181.contigs.RAST.CDS.2854 or ERR2221181.contigs.RAST.CDS.1307 or ERR2221181.contigs.RAST.CDS.2697 or ERR2221181.contigs.RAST.CDS.2854 or ERR2221181.contigs.RAST.CDS.2697 or (ERR2221181.contigs.RAST.CDS.1593 and unknown gene)

3. PrephenateNADP+ oxidoreductase(decarboxylating), EC 1.3.1.13
   Nicotinamide adenine dinucleotide phosphate + Prephenate => 3-(4-hydroxyphenyl)pyruvate + Carbon dioxide + Nicotinamide adenine dinucleotide phosphate - reduced  (cytoplasm)
   Genes: ERR2221181.contigs.RAST.CDS.633

Genes: ERR2221181.contigs.RAST.CDS.633, ERR2221181.contigs.RAST.CDS.1949, ERR2221181.contigs.RAST.CDS.1806, ERR2221181.contigs.RAST.CDS.2854, ERR2221181.contigs.RAST.CDS.1307, ERR2221181.contigs.RAST.CDS.2697, ERR2221181.contigs.RAST.CDS.1593